Isopentenyl diphosphate biosynthesis via DXP pathway in Syntrophotalea acetylenica

Class: Isoprenoid biosynthesis. Proteins placed by automatic annotation (unreviewed entries).

Sub-pathway: isopentenyl diphosphate from 1-deoxy-D-xylulose 5-phosphate
Step 1 of 6: 1-deoxy-D-xylulose-5-phosphate reductoisomerase (EC 1.1.1.267). Genes: dxr (A7E75_14290, A0A1L3GKA4)
  2-C-methyl-D-erythritol 4-phosphate + NADP(+) = 1-deoxy-D-xylulose 5-phosphate + NADPH + H(+) [RHEA:13717]
Step 3 of 6: 4-(cytidine 5'-diphospho)-2-C-methyl-D-erythritol kinase (EC 2.7.1.148). Genes: ispE (A7E75_00160, A0A1L3GCD6)
  4-CDP-2-C-methyl-D-erythritol + ATP = 4-CDP-2-C-methyl-D-erythritol 2-phosphate + ADP + H(+) [RHEA:18437]
Step 4 of 6: 2-C-methyl-D-erythritol 2,4-cyclodiphosphate synthase (EC 4.6.1.12); 2-C-methyl-D-erythritol 4-phosphate cytidylyltransferase (EC 2.7.7.60). Genes: ispDF (A7E75_06805, A0A1L3GFV9)
  4-CDP-2-C-methyl-D-erythritol 2-phosphate = 2-C-methyl-D-erythritol 2,4-cyclic diphosphate + CMP [RHEA:23864]
  2-C-methyl-D-erythritol 4-phosphate + CTP + H(+) = 4-CDP-2-C-methyl-D-erythritol + diphosphate [RHEA:13429]
Step 5 of 6: (E)-4-hydroxy-3-methylbut-2-enyl-diphosphate synthase (flavodoxin) (EC 1.17.7.3). Genes: ispG (A7E75_09490, A0A1L3GH16)
  (2E)-4-hydroxy-3-methylbut-2-enyl diphosphate + oxidized [flavodoxin] + H2O + 2 H(+) = 2-C-methyl-D-erythritol 2,4-cyclic diphosphate + reduced [flavodoxin] [RHEA:43604]
Step 6 of 6: 4-hydroxy-3-methylbut-2-enyl diphosphate reductase (EC 1.17.7.4). Genes: ispH (A7E75_14135, A0A1L3GJA4)
  dimethylallyl diphosphate + 2 oxidized [2Fe-2S]-[ferredoxin] + H2O = (2E)-4-hydroxy-3-methylbut-2-enyl diphosphate + 2 reduced [2Fe-2S]-[ferredoxin] + 2 H(+) [RHEA:24825]
  isopentenyl diphosphate + 2 oxidized [2Fe-2S]-[ferredoxin] + H2O = (2E)-4-hydroxy-3-methylbut-2-enyl diphosphate + 2 reduced [2Fe-2S]-[ferredoxin] + 2 H(+) [RHEA:24488]
